DDX58/IFIH1-mediated induction of interferon-alpha/beta

Organism: Gallus gallus
Source: Reactome R-GGA-168928

Inferred computationally, by protein orthology, from the curated human pathway; names of forms and residue numbers follow that pathway's proteins.

Evidence (PubMed): 26136565, 17942531, 18989317, 16641297, 18701081, 16214811, 17395582, 15208624, 17683970

Parent pathway: Innate Immune System
Sub-pathways:
- TRAF6 mediated IRF7 activation
- Negative regulators of RIG-I/MDA5 signaling
- TRAF6 mediated NF-kB activation

Steps:

(1) MAVS binds TOMM70
Inputs: MAVS + TOMM70
Outputs: MAVS:TOMM70
Location: mitochondrial outer membrane
Where:
  MAVS:TOMM70 = complex of MAVS, TOMM70
Evidence (PubMed): 16127453, 32728199, 16125763, 24866464, 25609812, 21781956, 33019591, 12526792, 20955164, 20628368, 16153868, 16394098, 27402847

Participating genes (sub-pathways included) (20): CREBBP, CWF19L1, EP300, IKBKB, IKBKE, IKBKG, IRF3, MAVS, NFKB1, NFKB2, NFKBIA, NFKBIB, NKIRAS1, NKIRAS2, NLRX1, RELA, TAX1BP1, TBK1, TNFAIP3, TOMM70